Organism: Cottoperca gobio. Proteins placed by automatic annotation (unreviewed entries).

Member: phosphatidate phosphatase (EC 3.1.3.4); diacylglycerol diphosphate phosphatase (EC 3.6.1.75); 2-lysophosphatidate phosphatase (EC 3.1.3.106). Genes: plpp1a (A0A6J2QVA5)
  a 1,2-diacyl-sn-glycero-3-phosphate + H2O = a 1,2-diacyl-sn-glycerol + phosphate [RHEA:27429]
  sphing-4-enine 1-phosphate + H2O = sphing-4-enine + phosphate [RHEA:27518]
  1,2-dihexadecanoyl-sn-glycero-3-phosphate + H2O = 1,2-dihexadecanoyl-sn-glycerol + phosphate [RHEA:43236]
  N-(octanoyl)-sphing-4-enine-1-phosphate + H2O = N-octanoylsphing-4-enine + phosphate [RHEA:62040]
  N-(9Z-octadecenoyl)-ethanolamine phosphate + H2O = N-(9Z-octadecenoyl) ethanolamine + phosphate [RHEA:62160]
  (9Z)-octadecenoyl-sn-glycero-3-phosphate + H2O = (9Z-octadecenoyl)-glycerol + phosphate [RHEA:50884]
  an N-acylsphing-4-enine 1-phosphate + H2O = an N-acylsphing-4-enine + phosphate [RHEA:33743]
  1,2-di-(9Z-octadecenoyl)-sn-glycero-3-phosphate + H2O = 1,2-di-(9Z-octadecenoyl)-sn-glycerol + phosphate [RHEA:43244]
  a monoacyl-sn-glycero-3-phosphate + H2O = a monoacylglycerol + phosphate [RHEA:46736]
  1-(9Z-octadecenoyl)-sn-glycero-3-phosphate + H2O = 1-(9Z-octadecenoyl)-sn-glycerol + phosphate [RHEA:39835]
  a 1,2-diacyl-sn-glycerol 3-diphosphate + H2O = a 1,2-diacyl-sn-glycero-3-phosphate + phosphate + H(+) [RHEA:27449]
  1-hexadecanoyl-2-(9Z-octadecenoyl)-sn-glycero-3-phosphate + H2O = 1-hexadecanoyl-2-(9Z-octadecenoyl)-sn-glycerol + phosphate [RHEA:41255]
  a 1-acyl-sn-glycero-3-phosphate + H2O = a 1-acyl-sn-glycerol + phosphate [RHEA:33155]
Member: phosphatidate phosphatase (EC 3.1.3.4); diacylglycerol diphosphate phosphatase (EC 3.6.1.75); 2-lysophosphatidate phosphatase (EC 3.1.3.106). Genes: LOC115014120 (A0A6J2QGD5)
  a 1,2-diacyl-sn-glycero-3-phosphate + H2O = a 1,2-diacyl-sn-glycerol + phosphate [RHEA:27429]
  (9Z)-octadecenoyl-sn-glycero-3-phosphate + H2O = (9Z-octadecenoyl)-glycerol + phosphate [RHEA:50884]
  sphing-4-enine 1-phosphate + H2O = sphing-4-enine + phosphate [RHEA:27518]
  an N-acylsphing-4-enine 1-phosphate + H2O = an N-acylsphing-4-enine + phosphate [RHEA:33743]
  1,2-di-(9Z-octadecenoyl)-sn-glycero-3-phosphate + H2O = 1,2-di-(9Z-octadecenoyl)-sn-glycerol + phosphate [RHEA:43244]
  a monoacyl-sn-glycero-3-phosphate + H2O = a monoacylglycerol + phosphate [RHEA:46736]
  1,2-dihexadecanoyl-sn-glycero-3-phosphate + H2O = 1,2-dihexadecanoyl-sn-glycerol + phosphate [RHEA:43236]
  N-(octanoyl)-sphing-4-enine-1-phosphate + H2O = N-octanoylsphing-4-enine + phosphate [RHEA:62040]
  N-(9Z-octadecenoyl)-ethanolamine phosphate + H2O = N-(9Z-octadecenoyl) ethanolamine + phosphate [RHEA:62160]
  a 1,2-diacyl-sn-glycerol 3-diphosphate + H2O = a 1,2-diacyl-sn-glycero-3-phosphate + phosphate + H(+) [RHEA:27449]
  1-(9Z-octadecenoyl)-sn-glycero-3-phosphate + H2O = 1-(9Z-octadecenoyl)-sn-glycerol + phosphate [RHEA:39835]
  a 1-acyl-sn-glycero-3-phosphate + H2O = a 1-acyl-sn-glycerol + phosphate [RHEA:33155]
  1-hexadecanoyl-2-(9Z-octadecenoyl)-sn-glycero-3-phosphate + H2O = 1-hexadecanoyl-2-(9Z-octadecenoyl)-sn-glycerol + phosphate [RHEA:41255]
Member: phosphatidate phosphatase (EC 3.1.3.4); diacylglycerol diphosphate phosphatase (EC 3.6.1.75); 2-lysophosphatidate phosphatase (EC 3.1.3.106). Genes: plpp1a (A0A6J2QTU4)
  a 1,2-diacyl-sn-glycero-3-phosphate + H2O = a 1,2-diacyl-sn-glycerol + phosphate [RHEA:27429]
  N-(9Z-octadecenoyl)-ethanolamine phosphate + H2O = N-(9Z-octadecenoyl) ethanolamine + phosphate [RHEA:62160]
  1,2-di-(9Z-octadecenoyl)-sn-glycero-3-phosphate + H2O = 1,2-di-(9Z-octadecenoyl)-sn-glycerol + phosphate [RHEA:43244]
  an N-acylsphing-4-enine 1-phosphate + H2O = an N-acylsphing-4-enine + phosphate [RHEA:33743]
  a monoacyl-sn-glycero-3-phosphate + H2O = a monoacylglycerol + phosphate [RHEA:46736]
  (9Z)-octadecenoyl-sn-glycero-3-phosphate + H2O = (9Z-octadecenoyl)-glycerol + phosphate [RHEA:50884]
  N-(octanoyl)-sphing-4-enine-1-phosphate + H2O = N-octanoylsphing-4-enine + phosphate [RHEA:62040]
  1,2-dihexadecanoyl-sn-glycero-3-phosphate + H2O = 1,2-dihexadecanoyl-sn-glycerol + phosphate [RHEA:43236]
  sphing-4-enine 1-phosphate + H2O = sphing-4-enine + phosphate [RHEA:27518]
  a 1,2-diacyl-sn-glycerol 3-diphosphate + H2O = a 1,2-diacyl-sn-glycero-3-phosphate + phosphate + H(+) [RHEA:27449]
  1-(9Z-octadecenoyl)-sn-glycero-3-phosphate + H2O = 1-(9Z-octadecenoyl)-sn-glycerol + phosphate [RHEA:39835]
  1-hexadecanoyl-2-(9Z-octadecenoyl)-sn-glycero-3-phosphate + H2O = 1-hexadecanoyl-2-(9Z-octadecenoyl)-sn-glycerol + phosphate [RHEA:41255]
  a 1-acyl-sn-glycero-3-phosphate + H2O = a 1-acyl-sn-glycerol + phosphate [RHEA:33155]
Other members. Genes: plpp5 (A0A6J2QDJ2), lpcat1 (A0A6J2QPV3), plpp4 (A0A6J2R6R4), LOC115021607 (A0A6J2RCY2), lpcat4 (A0A6J2RL49), lpcat2 (A0A6J2RSC8)

Pathway: phospholipid metabolism (lipid metabolism) in Cottoperca gobio.
